A KEGG organism pathway
Organism: Fontisubflavum oceani (Prokaryotes > Bacteria > Alphaproteobacteria > Fontisubflavum)
Genes are placed on KEGG's reference pathway by orthology. The organism may not use every step.

Interactions and regulation (reference wiring, genes placed by orthology):
  Key: -> activation, -| inhibition, => induced expression, =| repressed expression, --- binding, -+- dissociation, ..> indirect effect, -/- lost interaction, ... state change.
  Orthophosphate is linked to the complex of pstB/QTA57_11820 [pstB] + pstA + pstC + QTA57_13590 [pstS] (relation type not given)
  Tungstate is linked to the complex of QTA57_10865 [tupC] + QTA57_10870 [tupB] + QTA57_10860 [tupA] (relation type not given)
  Orthophosphoric monoester is linked to the complex of phnC + phnE + phnD (relation type not given)
  Taurine is linked to the complex of QTA57_17355 [tauB] + QTA57_17360 [tauA] (relation type not given)
  Spermidine/Putrescine is linked to the complex of QTA57_14495 [potA] + QTA57_14505 [potB] + QTA57_14500 [potC] (relation type not given)
  Thiamine is linked to the complex of QTA57_06085 [thiQ] + QTA57_06090 [thiP] + thiB (relation type not given)
  Fe3+ is linked to the complex of QTA57_00050 [afuC]/QTA57_15960 [afuC]/QTA57_17665 [afuC] + QTA57_17670 [afuB] + QTA57_04375 [afuA]/QTA57_17680 [afuA] (relation type not given)
  Molybdate is linked to the complex of modC + modB + modA (relation type not given)
  L-Amino acid is linked to the complex of QTA57_07535 [aapP] + QTA57_07530 [aapM] + QTA57_07525 [aapQ] + QTA57_07520 [aapJ] (relation type not given)
  Putrescine is linked to QTA57_14035 [potH] (relation type not given)
  Maltose/Maltodextrin is linked to ugpC group (ugpC, QTA57_09575 [malK], QTA57_10900 [malK], QTA57_15350 [msmX]) (relation type not given)
  Betaine/Choline/L-Proline is linked to the complex of choV/QTA57_15755 [proV] + choW/QTA57_15750 [proW] + choX/QTA57_15765 [proX] (relation type not given)
  Galactose oligosaccharide/Cyclomaltodextrin/Maltodextrin is linked to ugpC group (relation type not given)
  L-Valine/L-Leucine/L-Isoleucine is linked to the complex of QTA57_03790 [livF]/QTA57_13300 [livF] + QTA57_03825 [livG]/QTA57_13305 [livG] + QTA57_03800 [livM]/QTA57_13285 [livM] + QTA57_03815 [livH]/QTA57_13290 [livH] + QTA57_13310 [livK] (relation type not given)
  Melibiose/Raffinose/Isomaltotriose is linked to ugpC/QTA57_15350 [msmX] (relation type not given)
  Mannitol/D-Sorbitol is linked to the complex of ugpC group + QTA57_10895 [smoG] + QTA57_10890 [smoF] + QTA57_10885 [smoE] (relation type not given)
  Sucrose/Maltose/alpha,alpha-Trehalose is linked to the complex of QTA57_12885 [aglE] + ugpC/QTA57_15350 [msmX] + QTA57_12895 [aglG] + QTA57_12890 [aglF] (relation type not given)
  Digalacturonate is linked to the complex of QTA57_12815 [aguG] + QTA57_12820 [aguF] + QTA57_12825 [aguE] (relation type not given)
  Oligopeptide is linked to the complex of QTA57_11515 [oppF] + QTA57_11510 [oppD] + QTA57_11505 [oppC] + oppB + QTA57_11495 [oppA] (relation type not given)
  alpha,alpha-Trehalose/Maltose is linked to the complex of ugpC/QTA57_09575 [malK]/QTA57_10900 [malK] + QTA57_10715 [thuE] (relation type not given)
  Cellobiose is linked to ugpC/QTA57_15350 [msmX] (relation type not given)
  alpha-1,5-L-Arabinobiose/alpha-1,5-L-Arabinotriose/alpha-1,5-L-Arabinotetraose is linked to ugpC/QTA57_15350 [msmX] (relation type not given)
  Chitobiose is linked to ugpC/QTA57_15350 [msmX] (relation type not given)
  Phospholipid is linked to the complex of QTA57_12020 [mlaF] + QTA57_12025 [mlaE] + QTA57_05870 [mlaC] + mlaD (relation type not given)
  D-Glucose/D-Mannose is linked to the complex of ugpC/QTA57_15350 [msmX] + QTA57_16210 [gtsC] + QTA57_16215 [gtsB] + QTA57_16220 [gtsA] (relation type not given)
  Adenosine/Inosine/Uridine is linked to the complex of QTA57_01510 [bmpA]/QTA57_01730 [bmpA]/QTA57_18035 [bmpA] + QTA57_01755 [nupC]/QTA57_18020 [nupC] + QTA57_01490 [nupA]/QTA57_18030 [nupA] + QTA57_01495 [nupB]/QTA57_01740 [nupB]/QTA57_18025 [nupB] (relation type not given)
  AI-2/D-Ribose/D-Xylose is linked to the complex of QTA57_09205 [rbsA] + QTA57_09200 [rbsC] (relation type not given)
  sn-Glycerol 3-phosphate is linked to the complex of ugpE/QTA57_05730 [ugpE] + QTA57_10685 [ugpA] + QTA57_10680 [ugpB] (relation type not given)
  Inositol 1-phosphate is linked to the complex of QTA57_17580 [inoK] + QTA57_17575 [inoG] + QTA57_17565 [inoF] + QTA57_17555 [inoE] (relation type not given)

Genes:
  QTA57_10860: substrate-binding domain-containing protein [K05772]
  QTA57_10870: ABC transporter permease [K05773]
  QTA57_10865: ATP-binding cassette domain-containing protein [K06857; EC 7.3.2.6]
  QTA57_17360: ABC transporter substrate-binding protein [K15551]
  QTA57_17355: ABC transporter ATP-binding protein [K10831; EC 7.6.2.7]
  modA (QTA57_03595): molybdate ABC transporter substrate-binding protein [K02020]
  modB (QTA57_03600): molybdate ABC transporter permease subunit [K02018]
  modC (QTA57_03605): molybdenum ABC transporter ATP-binding protein [K02017; EC 7.3.2.5]
  QTA57_04375: extracellular solute-binding protein [K02012]
  QTA57_17680: hypothetical protein [K02012]
  QTA57_17670: ABC transporter permease subunit [K02011]
  QTA57_00050: ABC transporter ATP-binding protein [K02010; EC 7.2.2.7]
  QTA57_15960: ABC transporter ATP-binding protein [K02010; EC 7.2.2.7]
  QTA57_17665: ABC transporter ATP-binding protein [K02010; EC 7.2.2.7]
  thiB (QTA57_06095): thiamine ABC transporter substrate binding subunit [K02064]
  QTA57_06090: thiamine/thiamine pyrophosphate ABC transporter permease ThiP [K02063]
  QTA57_06085: ATP-binding cassette domain-containing protein [K02062; EC 7.6.2.15]
  QTA57_14500: ABC transporter permease [K11070]
  QTA57_14505: ABC transporter permease [K11071]
  QTA57_14495: ABC transporter ATP-binding protein [K11072; EC 7.6.2.11]
  QTA57_14035: ABC transporter permease [K11075]
  QTA57_15765: glycine betaine ABC transporter substrate-binding protein [K02002]
  choX (QTA57_17825): choline ABC transporter substrate-binding protein [K02002]
  QTA57_15750: ABC transporter permease subunit [K02001]
  choW (QTA57_17830): choline ABC transporter permease subunit [K02001]
  QTA57_15755: glycine betaine/L-proline ABC transporter ATP-binding protein [K02000; EC 7.6.2.9]
  choV (QTA57_17835): choline ABC transporter ATP-binding protein [K02000; EC 7.6.2.9]
  ugpC (QTA57_03100): sn-glycerol-3-phosphate ABC transporter ATP-binding protein UgpC [K10111; EC 7.5.2.-]
  QTA57_09575: ABC transporter ATP-binding protein [K10111; EC 7.5.2.-]
  QTA57_10900: ABC transporter ATP-binding protein [K10111; EC 7.5.2.-]
  ugpC (QTA57_12810): sn-glycerol-3-phosphate ABC transporter ATP-binding protein UgpC [K10111; EC 7.5.2.-]
  QTA57_15350: ABC transporter ATP-binding protein [K10112; EC 7.5.2.-]
  ugpC (QTA57_16205): sn-glycerol-3-phosphate ABC transporter ATP-binding protein UgpC [K10112; EC 7.5.2.-]
  QTA57_10885: sugar ABC transporter substrate-binding protein [K10227]
  QTA57_10890: sugar ABC transporter permease [K10228]
  QTA57_10895: carbohydrate ABC transporter permease [K10229]
  QTA57_12885: ABC transporter substrate-binding protein [K10232]
  QTA57_12890: sugar ABC transporter permease [K10233]
  QTA57_12895: carbohydrate ABC transporter permease [K10234]
  QTA57_12825: ABC transporter substrate-binding protein [K17241]
  QTA57_12820: sugar ABC transporter permease [K17242]
  QTA57_12815: carbohydrate ABC transporter permease [K17243]
  QTA57_10715: extracellular solute-binding protein [K10236]
  QTA57_05870: ABC transporter substrate-binding protein [K07323]
  mlaD (QTA57_16995): outer membrane lipid asymmetry maintenance protein MlaD [K02067]
  QTA57_12025: ABC transporter permease [K02066]
  QTA57_12020: ATP-binding cassette domain-containing protein [K02065]
  QTA57_01510: BMP family ABC transporter substrate-binding protein [K07335]
  QTA57_01730: BMP family ABC transporter substrate-binding protein [K07335]
  QTA57_18035: BMP family ABC transporter substrate-binding protein [K07335]
  QTA57_01495: ABC transporter permease [K23535]
  QTA57_01740: ABC transporter permease [K23535]
  QTA57_18025: ABC transporter permease [K23535]
  QTA57_01755: ABC transporter permease [K23536]
  QTA57_18020: ABC transporter permease [K23536]
  QTA57_01490: ABC transporter ATP-binding protein [K23537]
  QTA57_18030: ABC transporter ATP-binding protein [K23537]
  QTA57_16220: ABC transporter substrate-binding protein [K17315]
  QTA57_16215: sugar ABC transporter permease [K17316]
  QTA57_16210: carbohydrate ABC transporter permease [K17317]
  QTA57_09200: ABC transporter permease [K10440]
  QTA57_09205: sugar ABC transporter ATP-binding protein [K10441; EC 7.5.2.7]
  QTA57_17555: extracellular solute-binding protein [K17237]
  QTA57_17565: sugar ABC transporter permease [K17238]
  QTA57_17575: carbohydrate ABC transporter permease [K17239]
  QTA57_17580: ABC transporter ATP-binding protein [K17240]
  QTA57_10680: extracellular solute-binding protein [K05813]
  QTA57_10685: ABC transporter permease subunit [K05814]
  QTA57_05730: carbohydrate ABC transporter permease [K05815]
  ugpE (QTA57_10690): sn-glycerol-3-phosphate ABC transporter permease UgpE [K05815]
  QTA57_13590: substrate-binding domain-containing protein [K02040]
  pstC (QTA57_13595): phosphate ABC transporter permease subunit PstC [K02037]
  pstA (QTA57_13600): phosphate ABC transporter permease PstA [K02038]
  QTA57_11820: phosphate ABC transporter ATP-binding protein [K02036; EC 7.3.2.1]
  pstB (QTA57_13605): phosphate ABC transporter ATP-binding protein PstB [K02036; EC 7.3.2.1]
  phnD (QTA57_08315): phosphonate ABC transporter substrate-binding protein [K02044]
  phnE (QTA57_08300): phosphonate ABC transporter, permease protein PhnE [K02042]
  phnE (QTA57_08305): phosphonate ABC transporter, permease protein PhnE [K02042]
  phnC (QTA57_08310): phosphonate ABC transporter ATP-binding protein [K02041; EC 7.3.2.2]
  QTA57_07520: amino acid ABC transporter substrate-binding protein [K09969]
  QTA57_07525: ABC transporter permease subunit [K09970]
  QTA57_07530: amino acid ABC transporter permease [K09971]
  QTA57_07535: amino acid ABC transporter ATP-binding protein [K09972; EC 7.4.2.1]
  QTA57_13310: ABC transporter substrate-binding protein [K01999]
  QTA57_03815: branched-chain amino acid ABC transporter permease [K01997]
  QTA57_13290: branched-chain amino acid ABC transporter permease [K01997]
  QTA57_03800: branched-chain amino acid ABC transporter permease [K01998]
  QTA57_13285: branched-chain amino acid ABC transporter permease [K01998]
  QTA57_03825: ABC transporter ATP-binding protein [K01995]
  QTA57_13305: ABC transporter ATP-binding protein [K01995]
  QTA57_03790: ABC transporter ATP-binding protein [K01996]
  QTA57_13300: ABC transporter ATP-binding protein [K01996]
  QTA57_11495: peptide ABC transporter substrate-binding protein [K15580]
  oppB (QTA57_11500): oligopeptide ABC transporter permease OppB [K15581]
  QTA57_11505: ABC transporter permease subunit [K15582]
  QTA57_11510: ATP-binding cassette domain-containing protein [K15583]
  QTA57_11515: ATP-binding cassette domain-containing protein [K10823]
  QTA57_03230: extracellular solute-binding protein [K13893]

Compounds on the reference map, across all species:
Orthophosphate; L-Glutamate; D-Glucose; Heme; Manganese; Glycine; Zinc cation; L-Alanine; L-Lysine; L-Aspartate; Glutathione; Sulfate; L-Arginine; L-Glutamine; L-Serine; Copper; L-Ornithine; L-Phenylalanine; Urea; Nitrite; Sucrose; sn-Glycerol 3-phosphate; D-Fructose; Oligopeptide; Dipeptide; Choline; Glycerol; Biotin; D-Ribose; L-Leucine; Putrescine; L-Histidine; myo-Inositol; N-Acetyl-D-glucosamine; L-Proline; L-Amino acid; D-Mannose; Cobalt ion; D-Xylose; L-Valine; Cellobiose; L-Threonine; Maltose; Adenosine; Lactose; Nitrate; Taurine; Riboflavin; L-Arabinose; HCO3-; Nickel; Inosine; Uridine; Spermidine; Thiosulfate; Deoxyguanosine; D-Galacturonate; Lipopolysaccharide; Thiamine; Xylitol; Guanosine; Mannitol; L-Isoleucine; 5-Aminolevulinate; Pectate; Cytidine; Carnitine; L-Cystine; Raffinose; Erythritol; Deoxyuridine; Deoxyadenosine; Betaine; D-Sorbitol; D-Methionine; Phospholipid; Deoxycytidine; Choline sulfate; Cyclomaltodextrin; alpha,alpha-Trehalose; Orthophosphoric monoester; Hydroxyproline; Inositol 1-phosphate; 4-Trimethylammoniobutanoate; 4-Amino-5-hydroxymethyl-2-methylpyrimidine; Sodium cation; Cyanate; D-Allose; Phthalate; Xylobiose; Bacitracin; Chitobiose; Nopaline; D-Rhamnose; Xanthosine; Lipoprotein; Maltotriose; Maltodextrin; Oleandomycin; Isomaltotriose; Digalacturonate; 2-Aminoethylphosphonate; Galactose oligosaccharide; Methyl beta-D-galactoside; (E)-4-(Trimethylammonio)but-2-enoate; Octopine; Ciprofloxacin; Melibiose; Deoxyinosine; Vitamin B12; Fe(III)hydroxamate; Fe(III)dicitrate; Fe-enterobactin; Molybdate; Norfloxacin; Capsular polysaccharide; Lipo-oligosaccharide; Teichoic acid; Hemine; Sparfloxacin; Moxifloxacin; Polymyxin B; Colistin sulfate; Fe2+; Fe3+; Alkanesulfonate; Coelichelin; AI-2; Mannopine; Nickel(2+); N-Formyl-4-amino-5-aminomethyl-2-methylpyrimidine; alpha-1,5-L-Arabinobiose; alpha-1,5-L-Arabinotriose; alpha-1,5-L-Arabinotetraose; Aldotetraouronic acid; Tungstate; D-Galactofuranose; S-Methyl-L-cysteine; Maltotetraose

The pathway described above: ABC transporters - Fontisubflavum oceani
KEGG pathway rhoc02010
Class: Environmental Information Processing > Membrane transport

The ATP-binding cassette (ABC) transporters form one of the largest known protein families, and are widespread in bacteria, archaea, and eukaryotes. They couple ATP hydrolysis to active transport of a wide variety of substrates such as ions, sugars, lipids, sterols, peptides, proteins, and drugs. The structure of a prokaryotic ABC transporter usually consists of three components; typically two integral membrane proteins each having six transmembrane segments, two peripheral proteins that bind and hydrolyze ATP, and a periplasmic (or lipoprotein) substrate-binding protein. Many of the genes for the three components form operons as in fact observed in many bacterial and archaeal genomes. On the other hand, in a typical eukaryotic ABC transporter, the membrane spanning protein and the ATP-binding protein are fused, forming a multi-domain protein with the membrane-spanning domain (MSD) and the nucleotide-binding domain (NBD).
